Path2Models BMID000000140986: Reactions with no subsystem (part 2 of 6)
Organism: Caulobacter sp. (strain K31)
857 reactions and 766 genes.

reaction | equation | compartment | EC | gene rule | PMID
MNXR63103_i | H2O + linustatin ⇌ beta-D-glucose + linamarin | intracellular | 3.2.1.21 | MetaCyc_GH0Y_2154_MONOMER or MetaCyc_GH0Y_2420_MONOMER or MetaCyc_GH0Y_3319_MONOMER or MetaCyc_GH0Y_3658_MONOMER | -
MNXR23025_i | H2O + cis-beta-D-glucosyl-2-hydroxycinnamate ⇌ beta-D-glucose + cis-2-coumarate | intracellular | 3.2.1.21 | MetaCyc_GH0Y_2154_MONOMER or MetaCyc_GH0Y_2420_MONOMER or MetaCyc_GH0Y_3319_MONOMER or MetaCyc_GH0Y_3658_MONOMER | -
MNXR63102_i | H2O + (R)-4-hydroxymandelonitrile beta-D-glucoside ⇌ beta-D-glucose + hydrogen cyanide + 4-hydroxybenzaldehyde | intracellular | 3.2.1.21 | MetaCyc_GH0Y_2154_MONOMER or MetaCyc_GH0Y_2420_MONOMER or MetaCyc_GH0Y_3319_MONOMER or MetaCyc_GH0Y_3658_MONOMER | -
MNXR63188_i | beta-D-glucose + 1(F)-beta-D-fructosylsucrose ⇌ sucrose | intracellular | 2.4.1.99 | - | -
MNXR63190_i | sucrose + 1(F)-beta-D-fructosylsucrose ⇌ sucrose + 6G-kestotriose | intracellular | 2.4.1.- | - | -
MNXR63189_i | 2 1(F)-beta-D-fructosylsucrose ⇌ sucrose + 1,1-kestotetraose | intracellular | 2.4.1.100 | - | -
MNXR37171_i | beta-D-glucose + fructan ⇌ fructan + sucrose | intracellular | 2.4.1.10 | MetaCyc_GH0Y_968_MONOMER | -
MNXR63685_i | sucrose + 6-kestotriose ⇌ 6,6-kestotetraose + beta-D-glucose | intracellular | 2.4.1.10 | - | -
MNXR61892_i | H2O + alpha-lactose ⇌ beta-D-glucose + beta-D-galactose | intracellular | 3.2.1.108, 3.2.1.23 | MetaCyc_GH0Y_3428_MONOMER | -
MNXR59713_i: 3-Ketolactose galactohydrolase | H2O + 3'-ketolactose ⇌ beta-D-glucose + 3-keto-beta-D-galactose | intracellular | 3.2.1.23 | MetaCyc_GH0Y_3428_MONOMER | -
MNXR63192_i | beta-D-glucose + 1,6-kestotetraose ⇌ sucrose + 1(F)-beta-D-fructosylsucrose | intracellular | 2.4.1.10 | MetaCyc_GH0Y_968_MONOMER | -
MNXR63191_i | beta-D-glucose + 6-kestotriose ⇌ 2 sucrose | intracellular | 2.4.1.10 | MetaCyc_GH0Y_968_MONOMER | -
MNXR39730_i | beta-D-glucose + alpha-maltotetraose ⇌ alpha-maltotriose + beta-maltose | intracellular | 2.4.1.25 | - | -
MNXR61672_i | starch + H2O ⇌ glucose + beta-maltose | intracellular | 3.2.1.1 | MetaCyc_GH0Y_305_MONOMER or MetaCyc_GH0Y_4138_MONOMER or MetaCyc_GH0Y_4139_MONOMER | -
MNXR62565_i | starch + H2O ⇌ D-glucopyranose + linear maltodextrin + beta-maltose | intracellular | 3.2.1.- | MetaCyc_GH0Y_305_MONOMER or MetaCyc_GH0Y_4138_MONOMER or MetaCyc_GH0Y_4139_MONOMER | -
MNXR61690_i | alpha,alpha-trehalose + linear maltodextrin ⇌ a maltooligosyl-trehalose | intracellular | 3.2.1.141 | MetaCyc_GH0Y_305_MONOMER or MetaCyc_GH0Y_4138_MONOMER or MetaCyc_GH0Y_4139_MONOMER | -
MNXR61837_i | linear maltodextrin ⇌ a maltooligosyl-trehalose | intracellular | 5.4.99.15 | - | -
MNXR63227_i | H2O + glycogen ⇌ linear maltodextrin | intracellular | 3.2.1.68 | - | -
MNXR39720_i | H2O + alpha-maltotriose ⇌ beta-maltose + alpha-D-glucose | intracellular | 3.2.1.20 | - | -
MNXR61734_i | H2O + alpha-D-glucose ⇌ alpha-maltohexaose + alpha-D-glucose | intracellular | 3.2.1.1, 3.2.1.98 | MetaCyc_GH0Y_305_MONOMER or MetaCyc_GH0Y_4138_MONOMER or MetaCyc_GH0Y_4139_MONOMER | -
MNXR61869_i | H2O + alpha-D-glucose ⇌ alpha-maltopentaose + alpha-D-glucose | intracellular | 3.2.1.1 | MetaCyc_GH0Y_305_MONOMER or MetaCyc_GH0Y_4138_MONOMER or MetaCyc_GH0Y_4139_MONOMER | -
MNXR14470_i | H2O + nigerose ⇌ 2 alpha-D-glucose | intracellular | 3.2.1.-, 3.2.1.20, 3.2.1.3 | MetaCyc_GH0Y_5334_MONOMER or MetaCyc_GH0Y_154_MONOMER or MetaCyc_GH0Y_1290_MONOMER or MetaCyc_GH0Y_1298_MONOMER or MetaCyc_GH0Y_1299_MONOMER or MetaCyc_GH0Y_1310_MONOMER or MetaCyc_GH0Y_1845_MONOMER or MetaCyc_GH0Y_1857_MONOMER or MetaCyc_GH0Y_2080_MONOMER or MetaCyc_GH0Y_2146_MONOMER or MetaCyc_GH0Y_2429_MONOMER or MetaCyc_GH0Y_2628_MONOMER or MetaCyc_GH0Y_3186_MONOMER or MetaCyc_GH0Y_3308_MONOMER or MetaCyc_GH0Y_4021_MONOMER or MetaCyc_GH0Y_4054_MONOMER or MetaCyc_GH0Y_4070_MONOMER or MetaCyc_GH0Y_4132_MONOMER or MetaCyc_GH0Y_4759_MONOMER or MetaCyc_GH0Y_4845_MONOMER or MetaCyc_GH0Y_4846_MONOMER or MetaCyc_GH0Y_4855_MONOMER | -
MNXR13851_i | beta-D-glucose + alpha-D-glucose ⇌ alpha,alpha-trehalose + H2O | intracellular | 3.2.1.28 | MetaCyc_GH0Y_146_MONOMER | -
MNXR33042_i: D-Glucose-1-phosphate phosphohydrolase | H2O + alpha-D-glucose 1-phosphate(2-) ⇌ D-glucopyranose + phosphate | intracellular | 3.1.3.10 | - | -
MNXR39737_i | alpha-maltotriose + alpha-D-glucose 1-phosphate(2-) ⇌ alpha-maltotetraose + phosphate | intracellular | 2.4.1.1 | - | -
MNXR63884_i | H2O + limit dextrin ⇌ alpha-maltotetraose + a debranched limit dextrin | intracellular | 3.2.1.33 | MetaCyc_GH0Y_1792_MONOMER | -
MNXR37839_i | alpha-D-glucose 1-phosphate(2-) ⇌ a debranched limit dextrin + phosphate | intracellular | 2.4.1.1 | - | -
MNXR19762_i | beta-D-glucose + a debranched limit dextrin ⇌ a limit dextrin with short branches + H2O | intracellular | 3.2.1.33 | MetaCyc_GH0Y_1792_MONOMER | -
MNXR63669_i | limit dextrin ⇌ a limit dextrin with short branches | intracellular | 2.4.1.25 | - | -
MNXR22116_i | H2O + XXLG xyloglucan oligosaccharide ⇌ beta-D-galactose + XXXG xyloglucan oligosaccharide | intracellular | 3.2.1.23 | MetaCyc_GH0Y_3428_MONOMER | -
MNXR22117_i | H2O + XLXG xyloglucan oligosaccharide ⇌ beta-D-galactose + XXXG xyloglucan oligosaccharide | intracellular | 3.2.1.23 | MetaCyc_GH0Y_3428_MONOMER | -
MNXR22118_i | 2 H2O + XLLG xyloglucan oligosaccharide ⇌ 2 beta-D-galactose + XXXG xyloglucan oligosaccharide | intracellular | 3.2.1.23 | MetaCyc_GH0Y_3428_MONOMER | -
MNXR61701_i | H2O + a beta-D-galactoside ⇌ beta-D-galactose + a non galactosylated galactose acceptor | intracellular | 3.2.1.23 | MetaCyc_GH0Y_3428_MONOMER | -
MNXR61973_i | limit dextrin + alpha-D-glucose 1-phosphate(2-) ⇌ glycogen + phosphate | intracellular | 2.4.1.1 | - | -
MNXR62547_i | A + alpha-D-galactose ⇌ H2O + alpha-D-galactoside | intracellular | 3.2.1.22 | MetaCyc_GH0Y_315_MONOMER or MetaCyc_GH0Y_2142_MONOMER or MetaCyc_GH0Y_2428_MONOMER | -
MNXR20373_i | H(+) + alpha-D-galactose 1-phosphate(2-) + ADP ⇌ ATP + alpha-D-galactose | intracellular | 2.7.1.6 | - | -
MNXR61473_i | H(+) + NADH(2-) + a [lipoyl-carrier protein] N6-lipoyl-L-lysine ⇌ a [lipoyl-carrier protein] N6-dihydrolipoyl-L-lysine + NAD(+) | intracellular | 1.8.1.4 | MetaCyc_GH0Y_237_MONOMER or MetaCyc_GH0Y_1886_MONOMER or MetaCyc_GH0Y_2772_MONOMER | -
MNXR55548_i: Dihydrolipoamide:NAD+ oxidoreductase | H(+) + NADH(2-) + lipoamide ⇌ (R)-dihydrolipoamide + NAD(+) | intracellular | 1.8.1.4 | MetaCyc_GH0Y_237_MONOMER or MetaCyc_GH0Y_1886_MONOMER or MetaCyc_GH0Y_2772_MONOMER | -
MNXR37719_i | 5,6,7,8-tetrahydrobiopterin + NAD(+) ⇌ H(+) + NADH(2-) + 7,8-dihydrobiopterin | intracellular | 1.5.1.- | - | -
MNXR37718_i | 4a-hydroxytetrahydrobiopterin ⇌ H2O + 7,8-dihydrobiopterin | intracellular | 4.2.1.96 | MetaCyc_GH0Y_4700_MONOMER | -
MNXR22349_i | NADH(2-) + H2O ⇌ (6R)-6beta-hydroxy-1,4,5,6-tetrahydronicotinamide adenine dinucleotide | intracellular | - | - | -
MNXR22348_i | NADH(2-) + H2O ⇌ (6S)-6beta-hydroxy-1,4,5,6-tetrahydronicotinamide adenine dinucleotide | intracellular | - | - | -
MNXR64144_i | H2O + fatty aldehyde + NAD(+) ⇌ 2 H(+) + NADH(2-) + a 2,3,4-saturated fatty acid | intracellular | 1.2.1.- | - | -
MNXR61858_i | diphosphate(3-) + AMP + a 2,3,4-saturated fatty acyl CoA ⇌ CoA + ATP + a 2,3,4-saturated fatty acid | intracellular | 6.2.1.3 | MetaCyc_GH0Y_5352_MONOMER or MetaCyc_GH0Y_427_MONOMER or MetaCyc_GH0Y_1356_MONOMER or MetaCyc_GH0Y_1701_MONOMER or MetaCyc_GH0Y_3572_MONOMER or MetaCyc_GH0Y_4024_MONOMER or MetaCyc_GH0Y_4390_MONOMER | -
MNXR64197_i | H2O + a 2,3,4-saturated fatty acyl CoA ⇌ H(+) + CoA + a 2,3,4-saturated fatty acid | intracellular | 3.1.2.2 | MetaCyc_GH0Y_4944_MONOMER | -
MNXR16261_i: 3-Methylbutanol:NAD(P) oxidoreductase | H(+) + NADH(2-) + 3-methylbutanal ⇌ isoamylol + NAD(+) | intracellular | 1.1.1.1, 1.1.1.265 | MetaCyc_GH0Y_5357_MONOMER or MetaCyc_GH0Y_5167_MONOMER or MetaCyc_GH0Y_5169_MONOMER or MetaCyc_GH0Y_432_MONOMER or MetaCyc_GH0Y_438_MONOMER or MetaCyc_GH0Y_502_MONOMER or MetaCyc_GH0Y_646_MONOMER or MetaCyc_GH0Y_744_MONOMER or MetaCyc_GH0Y_1550_MONOMER or MetaCyc_GH0Y_1919_MONOMER or MetaCyc_GH0Y_1928_MONOMER or MetaCyc_GH0Y_2357_MONOMER or MetaCyc_GH0Y_2402_MONOMER or MetaCyc_GH0Y_2477_MONOMER or MetaCyc_GH0Y_3092_MONOMER or MetaCyc_GH0Y_3162_MONOMER or MetaCyc_GH0Y_4883_MONOMER or MetaCyc_GH0Y_5074_MONOMER | -
MNXR64148_i | H2O + fatty aldehyde + NAD(+) ⇌ 2 H(+) + NADH(2-) + a straight chain 2,3,4-saturated fatty acid | intracellular | 1.2.1.- | - | -
MNXR64149_i | diphosphate(3-) + AMP + a straight chain 2,3,4-saturated fatty acyl CoA ⇌ CoA + ATP + a straight chain 2,3,4-saturated fatty acid | intracellular | 6.2.1.- | MetaCyc_GH0Y_5352_MONOMER or MetaCyc_GH0Y_427_MONOMER or MetaCyc_GH0Y_1356_MONOMER or MetaCyc_GH0Y_1701_MONOMER or MetaCyc_GH0Y_3572_MONOMER or MetaCyc_GH0Y_4024_MONOMER or MetaCyc_GH0Y_4390_MONOMER | -
MNXR22689_i | H(+) + NADH(2-) + 3-indoleglycolaldehyde ⇌ NAD(+) + indole-3-glycol | intracellular | 1.1.1.1 | MetaCyc_GH0Y_5357_MONOMER or MetaCyc_GH0Y_5167_MONOMER or MetaCyc_GH0Y_5169_MONOMER or MetaCyc_GH0Y_432_MONOMER or MetaCyc_GH0Y_438_MONOMER or MetaCyc_GH0Y_502_MONOMER or MetaCyc_GH0Y_646_MONOMER or MetaCyc_GH0Y_744_MONOMER or MetaCyc_GH0Y_1550_MONOMER or MetaCyc_GH0Y_1919_MONOMER or MetaCyc_GH0Y_1928_MONOMER or MetaCyc_GH0Y_2357_MONOMER or MetaCyc_GH0Y_2402_MONOMER or MetaCyc_GH0Y_2477_MONOMER or MetaCyc_GH0Y_3092_MONOMER or MetaCyc_GH0Y_3162_MONOMER or MetaCyc_GH0Y_4883_MONOMER or MetaCyc_GH0Y_5074_MONOMER | -
RXN66-479 | phytenal: C20H38O + NAD(+) + H2O ⇌ phytenate: C20H37O2 + NADH(2-) + 2 H(+) | intracellular | - | - | -
MNXR22890_i | H(+) + NADH(2-) + isobutyraldehyde ⇌ isobutanol + NAD(+) | intracellular | 1.1.1.1 | MetaCyc_GH0Y_5357_MONOMER or MetaCyc_GH0Y_5167_MONOMER or MetaCyc_GH0Y_5169_MONOMER or MetaCyc_GH0Y_432_MONOMER or MetaCyc_GH0Y_438_MONOMER or MetaCyc_GH0Y_502_MONOMER or MetaCyc_GH0Y_646_MONOMER or MetaCyc_GH0Y_744_MONOMER or MetaCyc_GH0Y_1550_MONOMER or MetaCyc_GH0Y_1919_MONOMER or MetaCyc_GH0Y_1928_MONOMER or MetaCyc_GH0Y_2357_MONOMER or MetaCyc_GH0Y_2402_MONOMER or MetaCyc_GH0Y_2477_MONOMER or MetaCyc_GH0Y_3092_MONOMER or MetaCyc_GH0Y_3162_MONOMER or MetaCyc_GH0Y_4883_MONOMER or MetaCyc_GH0Y_5074_MONOMER | -
MNXR22324_i | H(+) + NADH(2-) + 3,22-dioxochol-4-en-24-oyl-CoA ⇌ NAD(+) + 22-hydroxy-3-oxochol-4-en-24-oyl-CoA | intracellular | 1.1.1.35 | MetaCyc_GH0Y_127_MONOMER or MetaCyc_GH0Y_594_MONOMER or MetaCyc_GH0Y_815_MONOMER | -
MNXR62429_i | H(+) + NADH(2-) + acetoacetyl-CoA ⇌ (S)-3-hydroxybutanoyl-CoA(4-) + NAD(+) | intracellular | 1.1.1.35 | MetaCyc_GH0Y_127_MONOMER or MetaCyc_GH0Y_594_MONOMER or MetaCyc_GH0Y_815_MONOMER | -
MNXR61626_i | H(+) + NADPH + acetoacetyl-CoA ⇌ (S)-3-hydroxybutanoyl-CoA(4-) + NADP(+) | intracellular | 1.1.1.157 | MetaCyc_GH0Y_1909_MONOMER or MetaCyc_GH0Y_2883_MONOMER or MetaCyc_GH0Y_4085_MONOMER | -
RXN-14050 | 1-pyrroline-3-hydroxy-5-carboxylate + NADP(+) + 2 H2O ⇌ NADPH + H(+) + 4-hydroxy-L-glutamate: C5H8NO5 | intracellular | - | MetaCyc_GH0Y_1048_MONOMER | -
MNXR63636_i | H(+) + NADPH + succinyl-CoA ⇌ CoA + 4-oxobutanoate + NADP(+) | intracellular | 1.2.1.76 | MetaCyc_GH0Y_582_MONOMER or MetaCyc_GH0Y_4003_MONOMER | -
MNXR61357_i: 3-succinoylsemialdehyde-pyridine dehydrogenase | 2 H(+) + NADPH + 4-oxo-4-(pyridin-3-yl)butanoate ⇌ 4-oxo-4-(pyridin-3-yl)butanal + H2O + NADP(+) | intracellular | 1.2.1.83 | - | -
MNXR61355_i: pesudooxynicotine oxidase | H2O + dioxygen + pseudooxynicotine ⇌ 4-oxo-4-(pyridin-3-yl)butanal + hydrogen peroxide + methylammonium | intracellular | 1.4.3.24 | - | -
MNXR8029_i: sarcosine:oxygen oxidoreductase (deaminating) | H2O + sarcosine + dioxygen ⇌ hydrogen peroxide + methylammonium + glyoxylate | intracellular | 1.4.3.19 | MetaCyc_GH0Y_2379_MONOMER or MetaCyc_GH0Y_2380_MONOMER or MetaCyc_GH0Y_2382_MONOMER | -
MNXR62931_i | H(+) + 2-iminoacetate + H2O ⇌ NH4(+) + glyoxylate | intracellular | 1.4.3.19 | - | -
MNXR56686_i: RCH2NH2:oxygen oxidoreductase(deaminating)(flavin-containing) | H2O + dioxygen + an alkylamine ⇌ H(+) + NH4(+) + hydrogen peroxide + aldehyde | intracellular | 1.4.3.10, 1.4.3.12, 1.4.3.21, 1.4.3.22, 1.4.3.4, 1.4.3.5, 1.4.3.8 | MetaCyc_GH0Y_150_MONOMER or MetaCyc_GH0Y_1565_MONOMER or MetaCyc_GH0Y_3888_MONOMER | -
MNXR37389_i: alcohol:azurin oxidoreductase | a primary alcohol + an oxidized azurin ⇌ aldehyde + a reduced azurin | intracellular | 1.1.9.1 | MetaCyc_GH0Y_5357_MONOMER or MetaCyc_GH0Y_5167_MONOMER or MetaCyc_GH0Y_5169_MONOMER or MetaCyc_GH0Y_432_MONOMER or MetaCyc_GH0Y_438_MONOMER or MetaCyc_GH0Y_502_MONOMER or MetaCyc_GH0Y_646_MONOMER or MetaCyc_GH0Y_744_MONOMER or MetaCyc_GH0Y_1550_MONOMER or MetaCyc_GH0Y_1919_MONOMER or MetaCyc_GH0Y_1928_MONOMER or MetaCyc_GH0Y_2357_MONOMER or MetaCyc_GH0Y_2402_MONOMER or MetaCyc_GH0Y_2477_MONOMER or MetaCyc_GH0Y_3092_MONOMER or MetaCyc_GH0Y_3162_MONOMER or MetaCyc_GH0Y_4883_MONOMER or MetaCyc_GH0Y_5074_MONOMER | -
MNXR37386_i | 2 an oxidized cytochrome cL + a primary alcohol ⇌ 2 a reduced cytochrome cL + aldehyde | intracellular | 1.1.2.7 | MetaCyc_GH0Y_5357_MONOMER or MetaCyc_GH0Y_5167_MONOMER or MetaCyc_GH0Y_5169_MONOMER or MetaCyc_GH0Y_432_MONOMER or MetaCyc_GH0Y_438_MONOMER or MetaCyc_GH0Y_502_MONOMER or MetaCyc_GH0Y_646_MONOMER or MetaCyc_GH0Y_744_MONOMER or MetaCyc_GH0Y_1550_MONOMER or MetaCyc_GH0Y_1919_MONOMER or MetaCyc_GH0Y_1928_MONOMER or MetaCyc_GH0Y_2357_MONOMER or MetaCyc_GH0Y_2402_MONOMER or MetaCyc_GH0Y_2477_MONOMER or MetaCyc_GH0Y_3092_MONOMER or MetaCyc_GH0Y_3162_MONOMER or MetaCyc_GH0Y_4883_MONOMER or MetaCyc_GH0Y_5074_MONOMER | -
MNXR37387_i | a primary alcohol + 2 an oxidized cytochrome c550 ⇌ aldehyde + 2 a reduced cytochrome c550 | intracellular | 1.1.2.8 | MetaCyc_GH0Y_5357_MONOMER or MetaCyc_GH0Y_5167_MONOMER or MetaCyc_GH0Y_5169_MONOMER or MetaCyc_GH0Y_432_MONOMER or MetaCyc_GH0Y_438_MONOMER or MetaCyc_GH0Y_502_MONOMER or MetaCyc_GH0Y_646_MONOMER or MetaCyc_GH0Y_744_MONOMER or MetaCyc_GH0Y_1550_MONOMER or MetaCyc_GH0Y_1919_MONOMER or MetaCyc_GH0Y_1928_MONOMER or MetaCyc_GH0Y_2357_MONOMER or MetaCyc_GH0Y_2402_MONOMER or MetaCyc_GH0Y_2477_MONOMER or MetaCyc_GH0Y_3092_MONOMER or MetaCyc_GH0Y_3162_MONOMER or MetaCyc_GH0Y_4883_MONOMER or MetaCyc_GH0Y_5074_MONOMER | -
MNXR14636_i: primary_alcohol:NADP+ oxidoreductase | H(+) + aldehyde + NADPH ⇌ NADP(+) + a primary alcohol | intracellular | 1.1.1.2, 1.1.1.71 | MetaCyc_GH0Y_5357_MONOMER or MetaCyc_GH0Y_5167_MONOMER or MetaCyc_GH0Y_5169_MONOMER or MetaCyc_GH0Y_432_MONOMER or MetaCyc_GH0Y_438_MONOMER or MetaCyc_GH0Y_502_MONOMER or MetaCyc_GH0Y_646_MONOMER or MetaCyc_GH0Y_744_MONOMER or MetaCyc_GH0Y_1550_MONOMER or MetaCyc_GH0Y_1919_MONOMER or MetaCyc_GH0Y_1928_MONOMER or MetaCyc_GH0Y_2357_MONOMER or MetaCyc_GH0Y_2402_MONOMER or MetaCyc_GH0Y_2465_MONOMER or MetaCyc_GH0Y_2477_MONOMER or MetaCyc_GH0Y_3092_MONOMER or MetaCyc_GH0Y_3162_MONOMER or MetaCyc_GH0Y_4883_MONOMER or MetaCyc_GH0Y_5074_MONOMER | -
MNXR59196_i: Glycerophosphodiester glycerophosphohydrolase | H2O + glycerol 1-phosphodiester ⇌ H(+) + sn-glycerol 3-phosphate(2-) + a primary alcohol | intracellular | 3.1.4.46 | MetaCyc_GH0Y_1984_MONOMER or MetaCyc_GH0Y_2400_MONOMER or MetaCyc_GH0Y_3171_MONOMER or MetaCyc_GH0Y_4310_MONOMER | -
MNXR37148_i | halide + a primary alcohol ⇌ 1-haloalkanes + H2O | intracellular | 3.8.1.5 | MetaCyc_GH0Y_2687_MONOMER | -
MNXR61688_i | H2O + alpha-D-glucosiduronic acid ⇌ H(+) + a primary alcohol + D-glucuronate | intracellular | 3.2.1.139 | MetaCyc_GH0Y_1849_MONOMER | -
MNXR62107_i | H2O + NAD(+) + a primary alcohol ⇌ H(+) + NADH(2-) + alkyl hydroperoxide | intracellular | 1.8.1.- | MetaCyc_GH0Y_5208_MONOMER or MetaCyc_GH0Y_738_MONOMER or MetaCyc_GH0Y_2404_MONOMER or MetaCyc_GH0Y_2532_MONOMER or MetaCyc_GH0Y_2596_MONOMER or MetaCyc_GH0Y_4932_MONOMER | -
MNXR61450_i | [protein]-disulfide + H2O + a primary alcohol ⇌ alkyl hydroperoxide + 2 peptidyl-cysteine | intracellular | 1.11.1.15 | MetaCyc_GH0Y_4933_MONOMER | -
MNXR63926_i | thioredoxin + alkyl hydroperoxide ⇌ thioredoxin disulfide + H2O + a primary alcohol | intracellular | 1.11.1.15 | MetaCyc_GH0Y_4933_MONOMER | -
MNXR56524_i: alpha-L-fucoside fucohydrolase | H2O + alpha-L-fucoside ⇌ L-fucose + a primary alcohol | intracellular | 3.2.1.51 | MetaCyc_GH0Y_1551_MONOMER | -
MNXR61891_i | acceptor beta-D-glucuronoside + H2O ⇌ a primary alcohol + D-glucuronate | intracellular | 3.2.1.31 | - | -
MNXR56440_i: phosphate-monoester phosphohydrolase | a primary alcohol + phosphate ⇌ phosphate monoester (0) + H2O | intracellular | 3.1.3.1, 3.1.3.2 | MetaCyc_GH0Y_351_MONOMER or MetaCyc_GH0Y_377_MONOMER or MetaCyc_GH0Y_637_MONOMER or MetaCyc_GH0Y_1756_MONOMER or MetaCyc_GH0Y_3053_MONOMER or MetaCyc_GH0Y_258_MONOMER or MetaCyc_GH0Y_1327_MONOMER or MetaCyc_GH0Y_2434_MONOMER or MetaCyc_GH0Y_3018_MONOMER or MetaCyc_GH0Y_4747_MONOMER | -
MNXR59606_i: alkane,reduced-flavoprotein:oxygen oxidoreductase (RH-hydroxylating) | H2O + an oxidized flavoprotein + a primary alcohol ⇌ a reduced flavoprotein + A + dioxygen | intracellular | 1.14.14.1 | MetaCyc_GH0Y_5350_MONOMER or MetaCyc_GH0Y_20_MONOMER or MetaCyc_GH0Y_1925_MONOMER or MetaCyc_GH0Y_3477_MONOMER or MetaCyc_GH0Y_4455_MONOMER | -
MNXR61703_i | H2O + beta-D-mannoside ⇌ beta-D-mannose + A | intracellular | 3.2.1.25 | MetaCyc_GH0Y_1044_MONOMER | -
MNXR61712_i | an N-acetyl-β-D-hexosaminide + H2O ⇌ an N-acetyl-β-D-hexosamine + A | intracellular | 3.2.1.52 | MetaCyc_GH0Y_295_MONOMER or MetaCyc_GH0Y_3150_MONOMER | -
MNXR4893_i: superoxide:superoxide oxidoreductase | 2 H(+) + 2 superoxide ⇌ hydrogen peroxide + dioxygen | intracellular | 1.15.1.1 | MetaCyc_GH0Y_82_MONOMER | -
MNXR56783_i | 2 H2O + 4 Ascorbate radical ⇌ 4 H(+) + 4 ascorbate + dioxygen | intracellular | 1.10.3.3 | MetaCyc_GH0Y_2647_MONOMER | -
MNXR57496_i | H(+) + ascorbate + L-dehydroascorbate ⇌ 2 Ascorbate radical | intracellular | 1.11.1.11 | - | -
MNXR56782_i | 2 H2O + 2 Ascorbate radical ⇌ 2 H(+) + 2 ascorbate + hydrogen peroxide | intracellular | 1.11.1.11 | - | -
MNXR22154_i | H(+) + 2 ascorbate + hydrogen peroxide ⇌ ascorbate + 2 H2O + L-dehydroascorbate | intracellular | 1.11.1.11 | - | -
MNXR22392_i | H(+) + H2O + L-dehydroascorbate ⇌ dehydroascorbate (bicyclic form) | intracellular | - | - | -
MNXR22397_i | 3 H(+) + cyclic-2,3-O-oxalyl-L-threonate ⇌ dehydroascorbate (bicyclic form) | intracellular | - | - | -
MNXR22391_i | H(+) + 2,3-diketogulonate ⇌ dehydroascorbate (bicyclic form) | intracellular | - | - | -
MNXR22393_i | 3 H(+) + L-threonate + oxalate(2-) ⇌ hydrogen peroxide + dehydroascorbate (bicyclic form) | intracellular | - | - | -
MNXR61914_i | 2 H2O + 4 ferricytochrome c ⇌ 4 a reduced c-type cytochrome + dioxygen | intracellular | 1.9.3.1 | MetaCyc_GH0Y_894_MONOMER or MetaCyc_GH0Y_2454_MONOMER or MetaCyc_GH0Y_2456_MONOMER or MetaCyc_GH0Y_4552_MONOMER or MetaCyc_GH0Y_2453_MONOMER or MetaCyc_GH0Y_4556_MONOMER or MetaCyc_GH0Y_4557_MONOMER | -
MNXR62554_i | H2O + 2 ferricytochrome c + dinitrogen ⇌ 2 H(+) + 2 a reduced c-type cytochrome + dinitrogen oxide | intracellular | 1.7.2.4 | - | -
MNXR62050_i | H2O + 2 ferricytochrome c + dinitrogen oxide ⇌ 2 H(+) + 2 a reduced c-type cytochrome + 2 nitric oxide | intracellular | 1.7.2.5 | - | -
MNXR61920_i | 2 H(+) + 2 a reduced c-type cytochrome + pyruvate ⇌ 2 ferricytochrome c + (R)-lactate | intracellular | 1.1.2.4 | MetaCyc_GH0Y_4378_MONOMER | -
MNXR61999_i | (S)-lactate + 2 ferricytochrome c ⇌ 2 a reduced c-type cytochrome + pyruvate | intracellular | 1.1.2.3 | MetaCyc_GH0Y_3644_MONOMER | -
MNXR63083_i | 3 H(+) + a reduced c-type cytochrome + nitric oxide ⇌ ferricytochrome c + hydroxylamine | intracellular | 1.7.2.- | - | -
MNXR61976_i | H2O + 2 ferricytochrome c + hydroxylamine ⇌ 5 H(+) + nitrite + 2 a reduced c-type cytochrome | intracellular | 1.7.2.- | - | -
MNXR63084_i | a reduced c-type cytochrome + an oxidized cytochrome c554 ⇌ a reduced cytochrome c554 + ferricytochrome c | intracellular | - | - | -
MNXR61471_i | 7 H(+) + nitrite + 6 a reduced c-type cytochrome ⇌ NH4(+) + 2 H2O + 6 ferricytochrome c | intracellular | 1.7.2.2 | MetaCyc_GH0Y_3297_MONOMER | -
MNXR62051_i | H2O + nitric oxide + ferricytochrome c ⇌ 2 H(+) + nitrite + a reduced c-type cytochrome | intracellular | 1.7.2.1 | MetaCyc_GH0Y_3297_MONOMER | -
MNXR61449_i | 2 a reduced c-type cytochrome + L-glutamine residue ⇌ an ubiquinol + 2 ferricytochrome c | intracellular | 1.10.2.2 | MetaCyc_GH0Y_703_MONOMER | -
MNXR64189_i | succinate(2-) + L-glutamine residue ⇌ an ubiquinol + fumarate(2-) | intracellular | 1.3.5.1 | MetaCyc_GH0Y_4893_MONOMER or MetaCyc_GH0Y_4890_MONOMER or MetaCyc_GH0Y_4891_MONOMER | -
MNXR52112_i | succinate(2-) + a menaquinone ⇌ a menaquinol + fumarate(2-) | intracellular | 1.3.5.4 | MetaCyc_GH0Y_4891_MONOMER | -
MNXR52452_i | a menaquinol + oxaloacetate ⇌ a menaquinone + (S)-malate | intracellular | 1.1.5.4 | - | -
MNXR52426_i | 2 H(+) + nitrite + H2O + a menaquinone ⇌ 2 H(+) + nitrate + a menaquinol | intracellular | 1.7.5.1 | MetaCyc_GH0Y_3914_MONOMER | -
MNXR63934_i | protoporphyrinogen(2-) + 3 a menaquinone ⇌ 3 a menaquinol + Protoporphyrin | intracellular | 1.3.5.3 | - | -
MNXR62049_i | nitrite + ferricytochrome ⇌ nitrate + ferrocytochrome | intracellular | 1.9.6.1 | MetaCyc_GH0Y_3914_MONOMER | -
MNXR3850_i: nitric oxide, NADPH2:oxygen oxidoreductase | H(+) + 2 nitrate + NADP(+) ⇌ 2 nitric oxide + 2 dioxygen + NADPH | intracellular | 1.14.12.17 | MetaCyc_GH0Y_859_MONOMER | -
MNXR21517_i: R09996 | dioxygen + dinitrogen ⇌ 2 nitric oxide | intracellular | - | - | -
MNXR22261_i | H(+) + 2-iminoacetate + hydrogen peroxide ⇌ glycine + dioxygen | intracellular | 1.4.3.19 | - | -
MNXR20389_i | glycine + a [glycine-cleavage complex H protein] N6-lipoyl-L-lysine ⇌ a [glycine-cleavage complex H protein] N6-aminomethyldihydrolipoyl-L-lysine + CO(2) | intracellular | 1.4.4.2 | MetaCyc_GH0Y_4433_MONOMER or MetaCyc_GH0Y_4434_MONOMER | -
MNXR61480_i | CO(2) + 2 reduced ferredoxin + succinyl-CoA ⇌ CoA + 2 oxidized ferredoxin + 2-oxoglutarate | intracellular | 1.2.7.3 | - | -
MNXR3069_i | D-threo-isocitrate(3-) + NADP(+) ⇌ CO(2) + 2-oxoglutarate + NADPH | intracellular | 1.1.1.42 | MetaCyc_GH0Y_3558_MONOMER | -
MNXR4258_i: phytanoyl-CoA, 2-oxoglutarate:oxygen oxidoreductase (2-hydroxylating) | CO(2) + succinate(2-) + 2-hydroxyphytanoyl-CoA(4-) ⇌ 2-oxoglutarate + dioxygen + phytanoyl-CoA(4-) | intracellular | 1.14.11.18 | MetaCyc_GH0Y_249_MONOMER or MetaCyc_GH0Y_3400_MONOMER or MetaCyc_GH0Y_5117_MONOMER | -
MNXR64142_i | CO(2) + succinate(2-) + a 2-hydroxy-3-methyl-branched 2,3,4-saturated fatty acyl-CoA ⇌ 2-oxoglutarate + dioxygen + a 3-methyl-branched 2,3,4-saturated fatty acyl-CoA | intracellular | 1.14.11.- | MetaCyc_GH0Y_249_MONOMER or MetaCyc_GH0Y_3400_MONOMER or MetaCyc_GH0Y_5117_MONOMER | -
MNXR64141_i | diphosphate(3-) + AMP + a 3-methyl-branched 2,3,4-saturated fatty acyl-CoA ⇌ CoA + ATP + a 3-methyl-branched 2,3,4-saturated fatty acid | intracellular | 6.2.1.- | MetaCyc_GH0Y_5352_MONOMER or MetaCyc_GH0Y_427_MONOMER or MetaCyc_GH0Y_1356_MONOMER or MetaCyc_GH0Y_1701_MONOMER or MetaCyc_GH0Y_3572_MONOMER or MetaCyc_GH0Y_4024_MONOMER or MetaCyc_GH0Y_4390_MONOMER | -
MNXR9562_i: 2-oxoglutarate:oxygen oxidoreductase (decarboxylating, ethylene-forming) | 2 H(+) + 2-oxoglutarate + dioxygen ⇌ 3 CO(2) + H2O + ethene | intracellular | 1.13.12.19 | - | -
MNXR63219_i | H(+) + a 2(R)-hydroperoxy fatty acid ⇌ CO(2) + H2O + fatty aldehyde | intracellular | - | - | -
MNXR61463_i | H(+) + 3-methyl-2-oxobutanoate + an [apo BCAA dehydrogenase E2 protein] N6-lipoyl-L-lysine ⇌ an [apo BCAA dehydrogenase E2 protein] N6-S-[2-methylpropanoyl]dihydrolipoyl-L-lysine + CO(2) | intracellular | 1.2.4.4 | MetaCyc_GH0Y_1883_MONOMER | -
MNXR19382_i | isobutyryl-CoA + an [apo BCAA dehydrogenase E2 protein] N6-dihydrolipoyl-L-lysine ⇌ an [apo BCAA dehydrogenase E2 protein] N6-S-[2-methylpropanoyl]dihydrolipoyl-L-lysine + CoA | intracellular | 2.3.1.168 | - | -
MNXR62388_i | a 3-oxo-glutaryl-[acp] methyl ester + CoA + CO(2) ⇌ a malonyl-[acp] + malonyl-CoA methyl ester | intracellular | 2.3.1.180 | - | -
MNXR37790_i | a 3-oxo-petroslinoyl-[acp] + CO(2) + holo-[acyl-carrier protein] ⇌ a Δ4-hexadecenoyl-[acp] + a malonyl-[acp] | intracellular | - | - | -
MNXR62017_i | H(+) + holo-[acyl-carrier protein] + malonyl-CoA ⇌ CoA + a malonyl-[acp] | intracellular | 2.3.1.39 | MetaCyc_GH0Y_2533_MONOMER | -
MNXR37931_i | a cis-Δ3-decenoyl-[acp] + a malonyl-[acp] ⇌ a 3-oxo-cis-Δ5-dodecenoyl-[acp] + CO(2) + holo-[acyl-carrier protein] | intracellular | - | - | -
MNXR24130_i | H(+) + a 3-oxo-cis-Δ5-dodecenoyl-[acp] + NADPH ⇌ a 3R-hydroxy cis Δ5-dodecenoyl-[acp] + NADP(+) | intracellular | 1.1.1.100 | MetaCyc_GH0Y_2534_MONOMER | -
MNXR24131_i | a trans-Δ3-cis-Δ5-dodecenoyl-[acp] + H2O ⇌ a 3R-hydroxy cis Δ5-dodecenoyl-[acp] | intracellular | 4.2.1.59 | - | -
MNXR6719_i | H(+) + NADPH + 5-dehydro-D-gluconate ⇌ L-idonate + NADP(+) | intracellular | 1.1.1.128, 1.1.1.264 | - | -
MNXR37828_i | 3 H(+) + NADP(+) + divinyl protochlorophyllide a ⇌ NADPH + 131-oxo-magnesium-protoporphyrin IX 13-monomethyl ester | intracellular | 1.14.13.- | - | -
MNXR37827_i | 3 H(+) + NADP(+) + 131-oxo-magnesium-protoporphyrin IX 13-monomethyl ester ⇌ NADPH + 131-hydroxy-magnesium-protoporphyrin IX 13-monomethyl ester | intracellular | 1.14.13.- | - | -
MNXR52397_i | H2O + NADPH + magnesium-protoporphyrin IX 13-monomethyl ester ⇌ 3 H(+) + NADP(+) + 131-hydroxy-magnesium-protoporphyrin IX 13-monomethyl ester | intracellular | 1.14.13.- | - | -
MNXR21508_i | H(+) + an enoylglutaryl-[acp] methyl ester + NADPH ⇌ a glutaryl-[acp] methyl ester + NADP(+) | intracellular | 1.3.1.10 | - | -
MNXR37413_i | a 3-oxo-pimelyl-[acp] methyl ester + CO(2) + holo-[acyl-carrier protein] ⇌ a glutaryl-[acp] methyl ester + a malonyl-[acp] | intracellular | 2.3.1.41 | MetaCyc_GH0Y_2926_MONOMER or MetaCyc_GH0Y_3060_MONOMER | -
MNXR36778_i | a 3-oxo-cis-vaccenoyl-[acp] + CO(2) + holo-[acyl-carrier protein] ⇌ a palmitoleoyl-[acp] + a malonyl-[acp] | intracellular | 2.3.1.179 | - | -
MNXR37224_i | (KDO)2-(palmitoleoyl)-lipid IVA + holo-[acyl-carrier protein] ⇌ a palmitoleoyl-[acp] + (KDO)2-lipid IVA | intracellular | 2.3.1.- | - | -
MNXR37888_i | H2O + a palmitoleoyl-[acp] ⇌ H(+) + holo-[acyl-carrier protein] + palmitoleate | intracellular | 3.1.2.14 | - | -
MNXR37479_i | intracellular S0 + holo-[acyl-carrier protein] ⇌ a perthiol + intracellular S0 | intracellular | - | - | -
MNXR37480_i | a DsrEFH complex + a perthiol ⇌ [DsrEFH complex] persulfide + holo-[acyl-carrier protein] | intracellular | - | - | -
MNXR21810_i | a DsrEFH complex + [DsrC] persulfide ⇌ [DsrEFH complex] persulfide + a DsrC sulfur carrier protein | intracellular | - | - | -
MNXR21792_i | a DsrC protein with an intramolecular disulfide bond ⇌ a DsrC sulfur carrier protein | intracellular | - | - | -
MNXR21790_i | 3 H2O + [DsrC] persulfide ⇌ HSO(3)(-) + a DsrC sulfur carrier protein | intracellular | 1.8.99.1 | MetaCyc_GH0Y_3297_MONOMER | -
MNXR15807_i: O3-acetyl-L-serine:thiosulfate 2-amino-2-carboxyethyltransferase (reducing, L-cysteine-forming) | H(+) + thioredoxin + trioxidosulfanidosulfate(1-) + O-acetyl-L-serine zwitterion ⇌ thioredoxin disulfide + acetate + L-cysteine zwitterion + HSO(3)(-) | intracellular | 2.5.1.47, 2.5.1.49, 4.2.99.8 | Caul_2922 or Caul_4757 | -
MNXR1171_i: citrate oxaloacetate-lyase (forming acetate from the pro-S carboxymethyl group of citrate) | citrate ⇌ acetate + oxaloacetate | intracellular | 4.1.3.6 | Caul_1878 or Caul_5000 or Caul_0483 or Caul_2787 or Caul_4948 or Caul_4949 or MetaCyc_GH0Y_5054_MONOMER | -
MNXR20754_i | H(+) + phenylmercury acetate ⇌ Hg(2+) + benzene + acetate | intracellular | 4.99.1.2 | - | -
MNXR15376_i: O3-Acetyl-L-serine acetate-lyase (adding hydrogen sulfide) | 2 H(+) + acetate + L-selenocysteine zwitterion ⇌ H(+) + O-acetyl-L-serine zwitterion + hydrogen selenide | intracellular | 2.5.1.47 | MetaCyc_GH0Y_2944_MONOMER or MetaCyc_GH0Y_4809_MONOMER | -
MNXR20229_i | citrate + a [citrate-lyase] (acetyl form) ⇌ a [citrate-lyase] (citryl form) + acetate | intracellular | 2.8.3.10 | MetaCyc_GH0Y_5054_MONOMER | -
MNXR20228_i | oxaloacetate + a [citrate-lyase] (acetyl form) ⇌ a [citrate-lyase] (citryl form) | intracellular | 4.1.3.34 | MetaCyc_GH0Y_5054_MONOMER | -
MNXR20224_i | acetate + ATP + a [citrate-lyase] (thiol form) ⇌ diphosphate(3-) + AMP + a [citrate-lyase] (acetyl form) | intracellular | 6.2.1.22 | - | -
MNXR19391_i | S-acetylphosphopantotheine(2-) + a [citrate-lyase] (thiol form) ⇌ D-pantetheine 4'-phosphate + a [citrate-lyase] (acetyl form) | intracellular | 2.3.1.49 | - | -
MNXR20227_i | 6 H2O + a [citrate-lyase] (acetyl form) ⇌ 6 acetate + a [citrate-lyase] (thiol form) | intracellular | 3.1.2.16 | - | -
MNXR63860_i | H(+) + MoO2-molybdopterin cofactor + GTP ⇌ diphosphate(3-) + Mo(VI)-molybdopterin guanine dinucleotide | intracellular | 2.7.7.77 | MetaCyc_GH0Y_5386_MONOMER or MetaCyc_GH0Y_5478_MONOMER or MetaCyc_GH0Y_5216_MONOMER | -